MapMan bin: Protein translocation > chloroplast > inner envelope TIC translocation system > AAA-ATPase motor complex > FtsH12-FtsHi subcomplex
Species: Citrus clementina
Database: MapMan bin assignment (PLAZA 5.0)
Identifier: 23.1.3.4.1
Parent bin: Protein translocation > chloroplast > inner envelope TIC translocation system > AAA-ATPase motor complex
Child terms with annotated genes: Protein translocation > chloroplast > inner envelope TIC translocation system > AAA-ATPase motor complex > FtsH12-FtsHi subcomplex > component FtsH12 (1); Protein translocation > chloroplast > inner envelope TIC translocation system > AAA-ATPase motor complex > FtsH12-FtsHi subcomplex > component FtsHi (3)

Protein translocation > chloroplast > inner envelope TIC translocation system > AAA-ATPase motor complex > FtsH12-FtsHi subcomplex > component FtsH12 (1):
- LOC18031598 (ATP-dependent zinc metalloprotease FTSH 12, chloroplastic)

Protein translocation > chloroplast > inner envelope TIC translocation system > AAA-ATPase motor complex > FtsH12-FtsHi subcomplex > component FtsHi (3):
- LOC18036077 (probable inactive ATP-dependent zinc metalloprotease FTSHI 2, chloroplastic)
- LOC18042400 (probable inactive ATP-dependent zinc metalloprotease FTSHI 4, chloroplastic)
- LOC18039478 (probable inactive ATP-dependent zinc metalloprotease FTSHI 3, chloroplastic)
